Pathway: Tyrosine metabolism - Cyclopterus lumpus (lumpfish)
KEGG pathway clum00350
Organism: Cyclopterus lumpus (lumpfish) (Eukaryotes > Animals > Fishes > other Teleostei)
The steps and any description are KEGG's general ones. This genome's genes are matched to them by orthology.
Class: Metabolism > Amino acid metabolism

[Tyrosine degradation, tyrosine => homogentisate (module M00044, complete in this genome)]
1. L-Tyrosine => 3-(4-Hydroxyphenyl)pyruvate. L-Tyrosine + 2-Oxoglutarate <=> 3-(4-Hydroxyphenyl)pyruvate + L-Glutamate (R00734, EC 2.6.1.1, 2.6.1.5). Catalysed by tyrosine aminotransferase: tat (117732509); aspartate aminotransferase, cytoplasmic: got1l1 (117735913), got1 (117744435), 117732973; aspartate aminotransferase, mitochondrial: 117726624. Alternatively: L-Tyrosine + H2O + Oxygen <=> 3-(4-Hydroxyphenyl)pyruvate + Ammonia + Hydrogen peroxide (R00729, EC 1.4.3.2). Catalysed by L-amino-acid oxidase: il4i1 (117741837).
2. 3-(4-Hydroxyphenyl)pyruvate => Homogentisate. 3-(4-Hydroxyphenyl)pyruvate + Oxygen <=> Homogentisate + CO2 (R02521, EC 1.13.11.27). Catalysed by 4-hydroxyphenylpyruvate dioxygenase: hpdb (117736462), hpda (117742718).
3. Homogentisate => 4-Maleylacetoacetate. Homogentisate + Oxygen <=> 4-Maleylacetoacetate (R02519, EC 1.13.11.5). Catalysed by homogentisate 1,2-dioxygenase: hgd (117749666).
4. 4-Maleylacetoacetate <=> 4-Fumarylacetoacetate (R03181, EC 5.2.1.2). Catalysed by maleylacetoacetate isomerase: gstz1 (117725236).
5. 4-Fumarylacetoacetate => Acetoacetate + Fumarate. Acetoacetate + Fumarate <=> 4-Fumarylacetoacetate + H2O (R01364, EC 3.7.1.2). Catalysed by fumarylacetoacetase: fah (117727244).

[Catecholamine biosynthesis, tyrosine => dopamine => noradrenaline => adrenaline (module M00042, complete in this genome)]
1. L-Tyrosine => 3,4-Dihydroxy-L-phenylalanine. L-Tyrosine + Oxygen <=> 3,4-Dihydroxy-L-phenylalanine + H2O (R00731, EC 1.14.18.1). Catalysed by tyrosinase: 117742834, tyr (117741431). Alternatively: Tetrahydrobiopterin + L-Tyrosine + Oxygen <=> 3,4-Dihydroxy-L-phenylalanine + Dihydrobiopterin + H2O (R01815, EC 1.14.16.2). Catalysed by tyrosine 3-monooxygenase: th2 (117726085), th (117732290).
2. 3,4-Dihydroxy-L-phenylalanine => Dopamine. 3,4-Dihydroxy-L-phenylalanine <=> Dopamine + CO2 (R02080, EC 4.1.1.28). Catalysed by aromatic-L-amino-acid/L-tryptophan decarboxylase: 117745294, 117745295, 117745296, 117745331.
3. Dopamine => L-Noradrenaline. Dopamine + 2 Ascorbate + Oxygen <=> L-Noradrenaline + 2 Monodehydroascorbate + H2O (R02535, EC 1.14.17.1). Catalysed by dopamine beta-monooxygenase: dbh (117740726).
4. L-Noradrenaline => L-Adrenaline. S-Adenosyl-L-methionine + L-Noradrenaline <=> S-Adenosyl-L-homocysteine + L-Adrenaline (R02533, EC 2.1.1.28). Catalysed by phenylethanolamine N-methyltransferase: 117748978.

[Thyroid hormone biosynthesis, tyrosine => triiodothyronine/thyroxine (module M00043, complete in this genome)]
1. L-Tyrosine => 3-Iodo-L-tyrosine. Hydroiodic acid + 3-Iodo-L-tyrosine <=> Iodine + L-Tyrosine (R03539, EC 1.11.1.8). Catalysed by thyroid peroxidase: epx (117731997), tpo (117751548).
2. 3-Iodo-L-tyrosine => 3,5-Diiodo-L-tyrosine. Hydroiodic acid + 3,5-Diiodo-L-tyrosine <=> 3-Iodo-L-tyrosine + Iodine (R03973, EC 1.11.1.8). Catalysed by thyroid peroxidase: epx, tpo.
3. 3,5-Diiodo-L-tyrosine => Triiodothyronine. 3-Iodo-L-tyrosine + 3,5-Diiodo-L-tyrosine + Hydrogen peroxide <=> Triiodothyronine + Dehydroalanine + 2 H2O (R03953, EC 1.11.1.8). Catalysed by thyroid peroxidase: epx, tpo.
4. From the product of step 2: 3,5-Diiodo-L-tyrosine => Thyroxine. 2 3,5-Diiodo-L-tyrosine + Hydrogen peroxide <=> Thyroxine + Dehydroalanine + 2 H2O (R03208, EC 1.11.1.8). Catalysed by thyroid peroxidase: epx, tpo.

[Further reactions]
3,4-Dihydroxyphenylacetaldehyde => 3,4-Dihydroxyphenylacetate. 3,4-Dihydroxyphenylacetaldehyde + NAD+ + H2O <=> 3,4-Dihydroxyphenylacetate + NADH + H+ (R03300, EC 1.2.1.5). Catalysed by aldehyde dehydrogenase (NAD(P)+): aldh3b4 (117735944), aldh3b1 (117735157).
3,4-Dihydroxyphenylacetate => Homovanillate. S-Adenosyl-L-methionine + 3,4-Dihydroxyphenylacetate <=> S-Adenosyl-L-homocysteine + Homovanillate (R03304, EC 2.1.1.6). Catalysed by catechol O-methyltransferase: comtb (117731079), 117737704, tomt (117741470).
3,4-Dihydroxyphenylacetaldehyde => 3,4-Dihydroxyphenylacetate. 3,4-Dihydroxyphenylacetaldehyde + NADP+ + H2O <=> 3,4-Dihydroxyphenylacetate + NADPH + H+ (R03302, EC 1.2.1.5). Catalysed by aldehyde dehydrogenase (NAD(P)+): aldh3b4, aldh3b1.
L-Dopachrome <=> 5,6-Dihydroxyindole-2-carboxylate (R03673, EC 5.3.3.12). Catalysed by dopachrome tautomerase: dct (117750271).
5,6-Dihydroxyindole-2-carboxylate => 5,6-Indolequinone-2-carboxylic acid. 2 5,6-Dihydroxyindole-2-carboxylate + Oxygen <=> 2 5,6-Indolequinone-2-carboxylic acid + 2 H2O (R08965, EC 1.14.18.-). Catalysed by tyrosinase-related protein 1: tyrp1b (117732181), 117747797.
5,6-Dihydroxyindole => Indole-5,6-quinone. 2 5,6-Dihydroxyindole + Oxygen <=> 2 Indole-5,6-quinone + 2 H2O (R04884, EC 1.14.18.1). Catalysed by tyrosinase: 117742834, tyr.
L-Tyrosine => Tyramine. L-Tyrosine <=> Tyramine + CO2 (R00736, EC 4.1.1.28). Catalysed by aromatic-L-amino-acid/L-tryptophan decarboxylase: 117745294, 117745295, 117745296, 117745331.
Tyramine => 4-Hydroxyphenylacetaldehyde. Tyramine + H2O + Oxygen <=> 4-Hydroxyphenylacetaldehyde + Ammonia + Hydrogen peroxide (R02382, EC 1.4.3.21, 1.4.3.4). Catalysed by monoamine oxidase: maoa (117751035), si:ch211-127i16.2 (117740741); primary-amine oxidase: aoc2 (117735216).
4-Hydroxyphenylacetaldehyde <=> 4-Hydroxyphenylacetate. 4-Hydroxyphenylacetaldehyde + NAD+ + H2O <=> 4-Hydroxyphenylacetate + NADH + H+ (R02695, EC 1.2.1.5). Catalysed by aldehyde dehydrogenase (NAD(P)+): aldh3b4, aldh3b1.
3-Fumarylpyruvate => Pyruvate + Fumarate. 3-Fumarylpyruvate + H2O <=> Fumarate + Pyruvate (R01085, EC 3.7.1.5). Catalysed by acylpyruvate hydrolase: fahd1 (117735416).
Gentisate aldehyde => 2,5-Dihydroxybenzoate. 2,5-Dihydroxybenzoate + Hydrogen peroxide <=> Gentisate aldehyde + Oxygen + H2O (R02657, EC 1.2.3.1). Catalysed by aldehyde oxidase: aox6 (117744308).
4-Hydroxyphenylacetaldehyde <=> 4-Hydroxyphenylacetate. 4-Hydroxyphenylacetaldehyde + NADP+ + H2O <=> 4-Hydroxyphenylacetate + NADPH + H+ (R02697, EC 1.2.1.5). Catalysed by aldehyde dehydrogenase (NAD(P)+): aldh3b4, aldh3b1.
L-Tyrosine => Dopaquinone. 3,4-Dihydroxy-L-phenylalanine + L-Tyrosine + Oxygen <=> Dopaquinone + 3,4-Dihydroxy-L-phenylalanine + H2O (R02078, EC 1.14.18.1). Catalysed by tyrosinase: 117742834, tyr.
3-(4-Hydroxyphenyl)pyruvate <=> 2-Hydroxy-3-(4-hydroxyphenyl)propenoate (R03342, EC 5.3.2.1). Catalysed by phenylpyruvate tautomerase: 117737122, mif (117737123).
Dopamine => 3,4-Dihydroxyphenylacetaldehyde. Dopamine + H2O + Oxygen <=> 3,4-Dihydroxyphenylacetaldehyde + Ammonia + Hydrogen peroxide (R04300, EC 1.4.3.21, 1.4.3.4). Catalysed by monoamine oxidase: maoa, si:ch211-127i16.2; primary-amine oxidase: aoc2.
Dopamine => 3-Methoxytyramine. S-Adenosyl-L-methionine + Dopamine <=> S-Adenosyl-L-homocysteine + 3-Methoxytyramine (R04301, EC 2.1.1.6). Catalysed by catechol O-methyltransferase: comtb, 117737704, tomt.
3-Methoxytyramine => 3-Methoxy-4-hydroxyphenylacetaldehyde. 3-Methoxytyramine + H2O + Oxygen <=> 3-Methoxy-4-hydroxyphenylacetaldehyde + Hydrogen peroxide + Ammonia (R04890, EC 1.4.3.4). Catalysed by monoamine oxidase: maoa, si:ch211-127i16.2.
3-Methoxy-4-hydroxyphenylacetaldehyde => Homovanillate. 3-Methoxy-4-hydroxyphenylacetaldehyde + NAD+ + H2O <=> Homovanillate + NADH + H+ (R04888, EC 1.2.1.5). Catalysed by aldehyde dehydrogenase (NAD(P)+): aldh3b4, aldh3b1.
3-Methoxy-4-hydroxyphenylacetaldehyde => Homovanillate. 3-Methoxy-4-hydroxyphenylacetaldehyde + NADP+ + H2O <=> Homovanillate + NADPH + H+ (R04889, EC 1.2.1.5). Catalysed by aldehyde dehydrogenase (NAD(P)+): aldh3b4, aldh3b1.
L-Noradrenaline => 3,4-Dihydroxymandelaldehyde. L-Noradrenaline + H2O + Oxygen <=> 3,4-Dihydroxymandelaldehyde + Ammonia + Hydrogen peroxide (R02532, EC 1.4.3.4). Catalysed by monoamine oxidase: maoa, si:ch211-127i16.2.
3,4-Dihydroxymandelaldehyde <=> 3,4-Dihydroxymandelate. 3,4-Dihydroxymandelaldehyde + NAD+ + H2O <=> 3,4-Dihydroxymandelate + NADH + H+ (R04882, EC 1.2.1.5). Catalysed by aldehyde dehydrogenase (NAD(P)+): aldh3b4, aldh3b1.
3,4-Dihydroxymandelate <=> 3-Methoxy-4-hydroxymandelate. S-Adenosyl-L-methionine + 3,4-Dihydroxymandelate <=> S-Adenosyl-L-homocysteine + 3-Methoxy-4-hydroxymandelate (R04887, EC 2.1.1.6). Catalysed by catechol O-methyltransferase: comtb, 117737704, tomt.
3,4-Dihydroxymandelaldehyde <=> 3,4-Dihydroxymandelate. 3,4-Dihydroxymandelaldehyde + NADP+ + H2O <=> 3,4-Dihydroxymandelate + NADPH + H+ (R04883, EC 1.2.1.5). Catalysed by aldehyde dehydrogenase (NAD(P)+): aldh3b4, aldh3b1.
L-Noradrenaline => L-Normetanephrine. S-Adenosyl-L-methionine + L-Noradrenaline <=> S-Adenosyl-L-homocysteine + L-Normetanephrine (R02534, EC 2.1.1.6). Catalysed by catechol O-methyltransferase: comtb, 117737704, tomt.
L-Normetanephrine => 3-Methoxy-4-hydroxyphenylglycolaldehyde. L-Normetanephrine + H2O + Oxygen <=> 3-Methoxy-4-hydroxyphenylglycolaldehyde + Ammonia + Hydrogen peroxide (R04893, EC 1.4.3.4). Catalysed by monoamine oxidase: maoa, si:ch211-127i16.2.
3-Methoxy-4-hydroxyphenylglycolaldehyde => 3-Methoxy-4-hydroxymandelate. 3-Methoxy-4-hydroxyphenylglycolaldehyde + NAD+ + H2O <=> 3-Methoxy-4-hydroxymandelate + NADH + H+ (R04891, EC 1.2.1.5). Catalysed by aldehyde dehydrogenase (NAD(P)+): aldh3b4, aldh3b1.
3-Methoxy-4-hydroxyphenylglycolaldehyde => 3-Methoxy-4-hydroxymandelate. 3-Methoxy-4-hydroxyphenylglycolaldehyde + NADP+ + H2O <=> 3-Methoxy-4-hydroxymandelate + NADPH + H+ (R04892, EC 1.2.1.5). Catalysed by aldehyde dehydrogenase (NAD(P)+): aldh3b4, aldh3b1.
L-Adrenaline => 3,4-Dihydroxymandelaldehyde. L-Adrenaline + H2O + Oxygen <=> 3,4-Dihydroxymandelaldehyde + Methylamine + Hydrogen peroxide (R02919, EC 1.4.3.4). Catalysed by monoamine oxidase: maoa, si:ch211-127i16.2.
L-Adrenaline => L-Metanephrine. S-Adenosyl-L-methionine + L-Adrenaline <=> S-Adenosyl-L-homocysteine + L-Metanephrine (R02920, EC 2.1.1.6). Catalysed by catechol O-methyltransferase: comtb, 117737704, tomt.
L-Metanephrine => 3-Methoxy-4-hydroxyphenylglycolaldehyde. L-Metanephrine + H2O + Oxygen <=> 3-Methoxy-4-hydroxyphenylglycolaldehyde + Hydrogen peroxide + Methylamine (R04894, EC 1.4.3.4). Catalysed by monoamine oxidase: maoa, si:ch211-127i16.2.
3,4-Dihydroxyphenylethyleneglycol <=> 3,4-Dihydroxymandelaldehyde. 3,4-Dihydroxyphenylethyleneglycol + NAD+ <=> 3,4-Dihydroxymandelaldehyde + NADH + H+ (R04880, EC 1.1.1.1). Catalysed by S-(hydroxymethyl)glutathione dehydrogenase / alcohol dehydrogenase: 117737430, 117737762, 117751380, 117751381, 117751422, 117751423, 117751565.
3,4-Dihydroxyphenylethyleneglycol => 3-Methoxy-4-hydroxyphenylethyleneglycol. S-Adenosyl-L-methionine + 3,4-Dihydroxyphenylethyleneglycol <=> S-Adenosyl-L-homocysteine + 3-Methoxy-4-hydroxyphenylethyleneglycol (R04881, EC 2.1.1.6). Catalysed by catechol O-methyltransferase: comtb, 117737704, tomt.

[Compounds on the reference map, across all species]
Pyruvate; Succinate; L-Tyrosine; Fumarate; Phenol; Acetoacetate; Succinate semialdehyde; 3,4-Dihydroxy-L-phenylalanine; Tyramine; Hydroquinone; Homogentisate; L-Noradrenaline; 2,5-Dihydroxybenzoate; 4-Hydroxyphenylacetate; L-Adrenaline; 4-Coumarate; Dopaquinone; 4-Maleylacetoacetate; 3,5-Diiodo-L-tyrosine; 4-Fumarylacetoacetate; 3,4-Dihydroxyphenylacetate; 3-(4-Hydroxyphenyl)pyruvate; Maleic acid; L-Dopachrome; Thyroxine; Rosmarinate; Maleylpyruvate; N-Methyltyramine; Triiodothyronine; 3-Fumarylpyruvate; 3-Iodo-L-tyrosine; 2-Oxohept-3-enedioate; 4-Chlorophenylacetate; Dopamine; 4-Hydroxyphenylacetaldehyde; (R)-3-(4-Hydroxyphenyl)lactate; 3,4-Dihydroxyphenylacetaldehyde; 3-(3,4-Dihydroxyphenyl)pyruvate; 5-Carboxy-2-oxohept-3-enedioate; 5,6-Dihydroxyindole-2-carboxylate; 5-Carboxymethyl-2-hydroxymuconate; 3-Amino-3-(4-hydroxyphenyl)propanoate; 2-Hydroxy-5-carboxymethylmuconate semialdehyde; 4-(L-Alanin-3-yl)-2-hydroxy-cis,cis-muconate 6-semialdehyde; 5-(L-Alanin-3-yl)-2-hydroxy-cis,cis-muconate 6-semialdehyde; 4-Hydroxyphenylacetyl-CoA; 2-Hydroxy-3-(4-hydroxyphenyl)propenoate; 3,4-Dihydroxyphenylethyleneglycol; 3,4-Dihydroxymandelaldehyde; 5,6-Dihydroxyindole; Indole-5,6-quinone; 3,4-Dihydroxymandelate; 3-Methoxy-4-hydroxyphenylacetaldehyde; Homovanillate; 3-Methoxy-4-hydroxyphenylglycolaldehyde; 3-Methoxy-4-hydroxymandelate; Gentisate aldehyde; 3-Methoxytyramine; L-Metanephrine; L-Normetanephrine; 3-Hydroxyphenylacetate; 3-Methoxy-4-hydroxyphenylethyleneglycol; 4-Hydroxyphenylacetylglutamic acid; p-Hydroxyphenylacetylglycine; 2-Hydroxyhepta-2,4-dienedioate; 2-Carboxy-2,3-dihydro-5,6-dihydroxyindole; 4-Hydroxyphenylethanol; Salidroside; Stizolobate; Stizolobinate; Hordenine; 2,4-Dihydroxyhept-2-enedioate; 3,4-Dihydroxyphenylpropanoate; Cysteinyldopa; Phaeomelanin; Eumelanin; 5,6-Indolequinone-2-carboxylic acid; (R)-3-(3,4-Dihydroxyphenyl)lactate

[Modules complete in this genome]
Thyroid hormone biosynthesis, tyrosine => triiodothyronine/thyroxine (M00043)
Catecholamine biosynthesis, tyrosine => dopamine => noradrenaline => adrenaline (M00042)
Tyrosine degradation, tyrosine => homogentisate (M00044)

[Related pathways]
Citrate cycle (TCA cycle); Phenylalanine metabolism; Phenylalanine, tyrosine and tryptophan biosynthesis; Pyruvate metabolism; Butanoate metabolism
